Organism: Helicobacter saguini. Proteins placed by automatic annotation (unreviewed entries).

Sub-pathway: 7,8-dihydroneopterin triphosphate from GTP
Step 1 of 1: GTP cyclohydrolase I (EC 3.5.4.16). Genes: folE (LS64_008910, A0A347VX56)
  GTP + H2O = 7,8-dihydroneopterin 3'-triphosphate + formate + H(+) [RHEA:17473]

Pathway: 7,8-dihydroneopterin triphosphate biosynthesis (cofactor biosynthesis) in Helicobacter saguini.
